One subsystem of Path2Models BMID000000140329, a genome-scale metabolic model of Listeria welshimeri serovar 6b (strain ATCC 35897 / DSM 20650 / SLCC5334): 34 reactions and 51 genes.
The model assigns no subsystems; reactions are grouped by the KEGG pathway of their KEGG reaction, so a group may be only a fragment of its pathway. Arrows are two-way because the pipeline did not curate directions.

- H(+) + L-glutamine zwitterion + ADP + phosphate ⇌ NH4(+) + ATP + L-glutamate in the intracellular. L-Glutamate:ammonia ligase (ADP-forming) (EC 6.3.1.2), encoded by lwe1314 or MetaCyc_GI5X_1336_MONOMER. KEGG R00253.
- H2O + NADP(+) + L-glutamate ⇌ H(+) + NH4(+) + 2-oxoglutarate + NADPH in the intracellular. L-Glutamate:NADP+ oxidoreductase (deaminating) (EC 1.4.1.13, 1.4.1.2, 1.4.1.3, 1.4.1.4), encoded by lwe0526 or lwe1750 or lwe1751 or lwe1916 or MetaCyc_GI5X_542_MONOMER or MetaCyc_GI5X_1797_MONOMER or MetaCyc_GI5X_1798_MONOMER. KEGG R00248.
- 2-oxoglutarate + N(2)-acetyl-L-ornithine zwitterion ⇌ 2-acetamido-5-oxopentanoate + L-glutamate in the intracellular. N2-Acetyl-L-ornithine:2-oxoglutarate aminotransferase (EC 2.6.1.11), encoded by lwe1601 or MetaCyc_GI5X_1623_MONOMER. KEGG R02283.
- H(+) + N-acetyl-L-gamma-glutamyl phosphate(3-) + NADPH ⇌ 2-acetamido-5-oxopentanoate + NADP(+) + phosphate in the intracellular. N-acetyl-L-glutamate-5-semialdehyde:NADP+ 5-oxidoreductase (phosphrylating) (EC 1.2.1.38), encoded by lwe1604 or MetaCyc_GI5X_1626_MONOMER. KEGG R03443.
- 2 H(+) + (S)-1-pyrroline-5-carboxylate + NADPH ⇌ L-proline + NADP(+) in the intracellular. L-Proline:NADP+ 5-oxidoreductase (EC 1.5.1.2), encoded by lwe0344 or lwe1403 or MetaCyc_GI5X_360_MONOMER or MetaCyc_GI5X_1425_MONOMER. KEGG R01251.
- H(+) + H(+) + NADPH + 1-pyrroline-3-hydroxy-5-carboxylate ⇌ NADP(+) + trans-4-hydroxy-L-proline zwitterion in the intracellular. trans-4-Hydroxy-L-proline:NADP+ 5-oxidoreductase (EC 1.5.1.12, 1.5.1.2), encoded by lwe0344 or lwe1403. KEGG R03293.
- H(+) + H(+) + NADH(2-) + 1-pyrroline-3-hydroxy-5-carboxylate ⇌ NAD(+) + trans-4-hydroxy-L-proline zwitterion in the intracellular. trans-4-Hydroxy-L-proline:NAD+ 5-oxidoreductase (EC 1.5.1.12, 1.5.1.2), encoded by lwe0344 or lwe1403. KEGG R03291.
- H(+) + FADH2 + 1-pyrroline-3-hydroxy-5-carboxylate ⇌ trans-4-hydroxy-L-proline zwitterion + FAD in the intracellular. trans-4-Hydroxy-L-proline:(acceptor) oxidoreductase (EC 1.5.-.-, 1.5.1.12, 1.5.99.8), encoded by lwe0344 or lwe1403. KEGG R03295.
- H(+) + H(+) + NADH(2-) + (S)-1-pyrroline-5-carboxylate ⇌ L-proline + NAD(+) in the intracellular. L-Proline:NAD+ 5-oxidoreductase (EC 1.5.1.2, 1.5.99.8), encoded by lwe0344 or lwe1403. KEGG R01248.
- H2O + NAD(+) + L-glutamate ⇌ H(+) + NADH(2-) + NH4(+) + 2-oxoglutarate in the intracellular. L-glutamate:NAD+ oxidoreductase (deaminating) (EC 1.4.1.2, 1.4.1.3, 1.4.1.4), encoded by lwe0526 or lwe1750 or lwe1751 or lwe1916. KEGG R00243.
- 2-oxoglutarate + 4-hydroxy-L-glutamate(1-) ⇌ L-glutamate + D-4-hydroxy-2-oxoglutarate in the intracellular. L-erythro-4-hydroxyglutamate:2-oxoglutarate aminotransferase (EC 2.6.1.1, 2.6.1.23), encoded by lwe1916 or lwe1635. KEGG R05052.
- 4-hydroxy-L-glutamate(1-) + oxaloacetate ⇌ D-4-hydroxy-2-oxoglutarate + D-aspartate(1-) in the intracellular. D-Aspartate:2-oxoglutarate aminotransferase (EC 2.6.1.21), encoded by lwe1635 or lwe1916. KEGG R05053.
- H(+) + CoA + N-acetyl-L-glutamate(2-) ⇌ acetyl-CoA(4-) + L-glutamate in the intracellular. acetyl-CoA:L-glutamate N-acetyltransferase (EC 2.1.4.1, 2.3.1.1), encoded by lwe1603 or MetaCyc_GI5X_1625_MONOMER. KEGG R00259.
- H(+) + N-acetylputrescinium + CoA ⇌ putrescine + acetyl-CoA(4-) in the intracellular. acetyl-CoA:putrescine N-acetyltransferase (EC 2.3.1.57), encoded by lwe0009 or lwe2347 or lwe2607 or MetaCyc_GI5X_9_MONOMER or MetaCyc_GI5X_2690_MONOMER. KEGG R01154.
- putrescine + acetate ⇌ N-acetylputrescinium + H2O in the intracellular. N-Acetylputrescine acetylhydrolase (EC 3.5.1.62), encoded by lwe0009 or lwe2347 or lwe2607. KEGG R01156.
- L-ornithinium(1+) + N-acetyl-L-glutamate(2-) ⇌ N(2)-acetyl-L-ornithine zwitterion + L-glutamate in the intracellular. N2-Acetyl-L-ornithine:L-glutamate N-acetyltransferase (EC 2.3.1.35), encoded by lwe1603 or MetaCyc_GI5X_1625_MONOMER. KEGG R02282.
- H2O + N(2)-acetyl-L-ornithine zwitterion ⇌ L-ornithinium(1+) + acetate in the intracellular. N2-Acetyl-L-ornithine amidohydrolase (EC 3.5.1.14, 3.5.1.16), encoded by lwe1603 or MetaCyc_GI5X_251_MONOMER. KEGG R00669.
- H(+) + L-citrulline zwitterion + phosphate ⇌ L-ornithinium(1+) + carbamoyl phosphate(2-) in the intracellular. Carbamoyl-phosphate:L-ornithine carbamoyltransferase (EC 2.1.3.3), encoded by lwe1600 or MetaCyc_GI5X_1622_MONOMER. KEGG R01398.
- 2 H(+) + carbamoyl phosphate(2-) + ADP ⇌ CO(2) + NH4(+) + ATP in the intracellular. ATP:carbamate phosphotransferase (EC 2.7.2.2), no gene assigned. KEGG R00150.
- H2O + 4-guanidiniumylbutanamide(1+) ⇌ 4-guanidinobutanoic acid zwitterion + NH4(+) in the intracellular. 4-Guanidinobutanamide amidohydrolase (EC 3.5.1.4), encoded by lwe2553 or MetaCyc_GI5X_2138_MONOMER or MetaCyc_GI5X_2598_MONOMER or MetaCyc_GI5X_2636_MONOMER. KEGG R03180.
- H2O + L-argininium(1+) ⇌ NH4(+) + L-citrulline zwitterion in the intracellular. L-Arginine iminohydrolase (EC 3.5.3.15, 3.5.3.6), encoded by lwe0034 or MetaCyc_GI5X_34_MONOMER. KEGG R00552.
- H(+) + diphosphate(3-) + AMP + (N(omega)-L-arginino)succinate(1-) ⇌ L-citrulline zwitterion + ATP + L-aspartate(1-) in the intracellular. L-Citrulline:L-aspartate ligase (AMP-forming) (EC 6.3.4.5), encoded by lwe2111 or MetaCyc_GI5X_2162_MONOMER. KEGG R01954.
- 4 H2O + 2 L-citrulline zwitterion + 2 nitric oxide + 3 NADP(+) ⇌ H(+) + 4 dioxygen + 3 NADPH + 2 L-argininium(1+) in the intracellular. L-Arginine,NADPH:oxygen oxidoreductase (nitric-oxide-forming) (EC 1.14.13.165, 1.14.13.39), encoded by lwe0034. KEGG R00557.
- L-argininium(1+) + fumarate(2-) ⇌ (N(omega)-L-arginino)succinate(1-) in the intracellular. 2-(Nomega-L-arginino)succinate arginine-lyase (fumarate-forming) (EC 4.3.2.1), encoded by lwe2112 or MetaCyc_GI5X_2163_MONOMER. KEGG R01086.
- H2O + L-glutamine zwitterion ⇌ NH4(+) + L-glutamate in the intracellular. L-Glutamine amidohydrolase (EC 1.4.1.13, 1.4.7.1, 3.5.1.2, 3.5.1.38, 4.3.3.6, 6.3.5.4, 6.3.5.5), encoded by lwe1314 or MetaCyc_GI5X_2173_MONOMER or MetaCyc_GI5X_1704_MONOMER or MetaCyc_GI5X_1797_MONOMER or MetaCyc_GI5X_1798_MONOMER or MetaCyc_GI5X_1904_MONOMER or MetaCyc_GI5X_1905_MONOMER. KEGG R00256.
- ATP + L-glutamate ⇌ L-gamma-glutamyl phosphate(2-) + ADP in the intracellular. ATP:L-glutamate 5-phosphotransferase (EC 2.7.2.11), encoded by lwe1279 or MetaCyc_GI5X_1301_MONOMER. KEGG R00239.
- H(+) + L-gamma-glutamyl phosphate(2-) + NADPH ⇌ L-glutamic 5-semialdehyde zwitterion + NADP(+) + phosphate in the intracellular. L-glutamate-5-semialdehyde:NADP+ 5-oxidoreductase (phosphorylating) (EC 1.2.1.41), encoded by lwe1278 or MetaCyc_GI5X_1300_MONOMER. KEGG R03313.
- H(+) + H2O + (S)-1-pyrroline-5-carboxylate ⇌ L-glutamic 5-semialdehyde zwitterion in the intracellular. R03314, no gene assigned. KEGG R03314.
- 2 H(+) + NADH(2-) + 4-acetamidobutanoate ⇌ 4-acetamidobutanal + H2O + NAD(+) in the intracellular. N4-Acetylaminobutanal:NAD+ oxidoreductase (EC 1.2.1.3), encoded by MetaCyc_GI5X_1158_MONOMER. KEGG R05050.
- 2 H(+) + NADH(2-) + N-(3-carboxylatopropanoyl)-L-glutamate(3-) ⇌ N-succinyl-L-glutamic 5-semialdehyde(2-) + H2O + NAD(+) in the intracellular. N-succinyl-L-glutamate 5-semialdehyde:NAD+ oxidoreductase (EC 1.2.1.71), encoded by MetaCyc_GI5X_1158_MONOMER. KEGG R05049.
- H(+) + AH2 + (S)-1-pyrroline-5-carboxylate ⇌ L-proline + an oxidized electron acceptor in the intracellular. L-proline:(acceptor) oxidoreductase (EC 1.5.99.8), encoded by lwe0344 or lwe1403. KEGG R01253.
- ATP + N-acetyl-L-glutamate(2-) ⇌ N-acetyl-L-gamma-glutamyl phosphate(3-) + ADP in the intracellular. ATP:N-acetyl-L-glutamate 5-phosphotransferase (EC 2.7.2.8), encoded by lwe1602 or MetaCyc_GI5X_1624_MONOMER. KEGG R02649.
- creatinine + H2O ⇌ creatine zwitterion in the intracellular. Creatinine amidohydrolase (EC 3.5.2.10), encoded by lwe2596 or MetaCyc_GI5X_2679_MONOMER. KEGG R01884.
- H2O + creatine zwitterion ⇌ urea + sarcosine in the intracellular. Creatine amidinohydrolase (EC 3.5.3.3), no gene assigned. KEGG R01566.

Genes: lwe2111, MetaCyc_GI5X_2162_MONOMER, lwe2112, MetaCyc_GI5X_2163_MONOMER, lwe0526, lwe1750, lwe1751, lwe1916, MetaCyc_GI5X_542_MONOMER, MetaCyc_GI5X_1797_MONOMER, MetaCyc_GI5X_1798_MONOMER, lwe1314, MetaCyc_GI5X_1336_MONOMER, lwe1600, MetaCyc_GI5X_1622_MONOMER, lwe1603, MetaCyc_GI5X_1625_MONOMER, lwe1602, MetaCyc_GI5X_1624_MONOMER, lwe1604, MetaCyc_GI5X_1626_MONOMER, lwe1601, MetaCyc_GI5X_1623_MONOMER, lwe0344, lwe1403, MetaCyc_GI5X_360_MONOMER, MetaCyc_GI5X_1425_MONOMER, lwe1635, lwe2553, MetaCyc_GI5X_2138_MONOMER, MetaCyc_GI5X_2598_MONOMER, MetaCyc_GI5X_2636_MONOMER, lwe1279, MetaCyc_GI5X_1301_MONOMER, lwe1278, MetaCyc_GI5X_1300_MONOMER, lwe0009, lwe2347, lwe2607, MetaCyc_GI5X_9_MONOMER, MetaCyc_GI5X_2690_MONOMER, lwe0034, MetaCyc_GI5X_34_MONOMER, lwe2596, MetaCyc_GI5X_2679_MONOMER, MetaCyc_GI5X_2173_MONOMER, MetaCyc_GI5X_1704_MONOMER, MetaCyc_GI5X_1904_MONOMER, MetaCyc_GI5X_1905_MONOMER, MetaCyc_GI5X_251_MONOMER, MetaCyc_GI5X_1158_MONOMER

Subsystem: Arginine and proline metabolism